Cofactor and Prosthetic Group Biosynthesis in Bacillus bataviensis LMG 21833
Subsystem of EMBL GEMs Bacillus bataviensis LMG 21833, a genome-scale metabolic model of Bacillus bataviensis LMG 21833. It holds 116 reactions and 110 genes.
The model file names no subsystems; reactions are grouped by the subsystem or pathway that their identifiers have in BiGG, VMH, KEGG or MetaCyc, so a group may be only a fragment of its pathway.

reaction | equation | compartment | EC | gene rule | PMID
4-Hydroxy-L-threonine kinase | 4-Hydroxy-L-threonine + ATP → ADP + H+ + O-Phospho-4-hydroxy-L-threonine | cytosol | 2.7.1 | - | -
Pyridoxine 5'-phosphate synthase | 1-deoxy-D-xylulose 5-phosphate + NAD+ + O-Phospho-4-hydroxy-L-threonine → CO2 + H+ + 2 H2O + NADH + Pyridoxine 5'-phosphate + Phosphate | cytosol | - | WP_007085386.1 | -
Pyridoxine 5-phosphate phosphatase | H2O + Pyridoxine 5'-phosphate → Phosphate + Pyridoxine | cytosol | 3.1.3.74 | WP_007083844.1 or WP_007087644.1 | -
Acyl-carrier protein synthase | Apoprotein + CoA → Acyl carrier protein + H+ + Adenosine 3',5'-bisphosphate | cytosol | 2.7.8.7 | WP_007083560.1 | -
4-amino-4-deoxychorismate synthase | Chorismate + L-Glutamine → 4-amino-4-deoxychorismate + L-Glutamate | cytosol | 2.6.1.85 | WP_007085535.1 | -
4-aminobenzoate synthase | 4-amino-4-deoxychorismate → 4-Aminobenzoate + H+ + Pyruvate | cytosol | 4.1.3.38 | WP_007085535.1 or WP_007087814.1 | -
Dihydropteroate synthase | 4-Aminobenzoate + 6-hydroxymethyl-dihydropterin pyrophosphate → Dihydropteroate + Diphosphate | cytosol | 2.5.1.15 | WP_007084209.1 | -
Dihydrofolate synthase | ATP + Dihydropteroate + L-Glutamate → ADP + 7,8-Dihydrofolate + H+ + Phosphate | cytosol | 6.3.2.17 | WP_007086654.1 | -
Dihydrofolate reductase | 7,8-Dihydrofolate + H+ + NADPH ⇌ NADP+ + 5,6,7,8-Tetrahydrofolate | cytosol | 1.5.1.3 | WP_007084769.1 or WP_007085853.1 | -
1-deoxy-D-xylulose 5-phosphate synthase | Glyceraldehyde 3-phosphate + H+ + Pyruvate → CO2 + 1-deoxy-D-xylulose 5-phosphate | cytosol | 2.2.1.7 | WP_007084624.1 | -
1-deoxy-D-xylulose reductoisomerase | 1-deoxy-D-xylulose 5-phosphate + H+ + NADPH → 2-C-methyl-D-erythritol 4-phosphate + NADP+ | cytosol | 1.1.1.267 | WP_007087746.1 | -
2-C-methyl-D-erythritol 4-phosphate cytidylyltransferase | 2-C-methyl-D-erythritol 4-phosphate + CTP + H+ → 4-(cytidine 5'-diphospho)-2-C-methyl-D-erythritol + Diphosphate | cytosol | 2.7.7.60 | WP_007085315.1 | -
4-(cytidine 5'-diphospho)-2-C-methyl-D-erythritol kinase | 4-(cytidine 5'-diphospho)-2-C-methyl-D-erythritol + ATP → 2-phospho-4-(cytidine 5'-diphospho)-2-C-methyl-D-erythritol + ADP + H+ | cytosol | 2.7.1.148 | WP_007084180.1 | -
2-C-methyl-D-erythritol 2,4-cyclodiphosphate synthase | 2-phospho-4-(cytidine 5'-diphospho)-2-C-methyl-D-erythritol → 2-C-methyl-D-erythritol 2,4-cyclodiphosphate + CMP | cytosol | 4.6.1.12 | WP_007085314.1 | -
2C-methyl-D-erythritol 2,4 cyclodiphosphate dehydratase | 2-C-methyl-D-erythritol 2,4-cyclodiphosphate + NADH → 1-hydroxy-2-methyl-2-(E)-butenyl 4-diphosphate + H2O + NAD+ | cytosol | - | WP_007086310.1 | -
1-hydroxy-2-methyl-2-(E)-butenyl 4-diphosphate reductase (dmpp) | H+ + 1-hydroxy-2-methyl-2-(E)-butenyl 4-diphosphate + NADH → Dimethylallyl diphosphate + H2O + NAD+ | cytosol | 1.17.1.2 | WP_007084887.1 or WP_007087933.1 | -
Dimethylallyltranstransferase | Dimethylallyl diphosphate + Isopentenyl diphosphate → Geranyl diphosphate + Diphosphate | cytosol | 2.5.1.1 | WP_007084623.1 or WP_040345186.1 | -
Geranyltranstransferase | Geranyl diphosphate + Isopentenyl diphosphate → Farnesyl diphosphate + Diphosphate | cytosol | 2.5.1.10 | WP_007084623.1 or WP_040345186.1 | -
Octaprenyl pyrophosphate synthase | Farnesyl diphosphate + 5 Isopentenyl diphosphate → All-trans-Octaprenyl diphosphate + 5 Diphosphate | cytosol | 2.5.1.90 | - | -
1,4-dihydroxy-2-naphthoate octaprenyltransferase | 1,4-Dihydroxy-2-naphthoate + All-trans-Octaprenyl diphosphate → 2-Demethylmenaquinone 8 + CO2 + H+ + Diphosphate | cytosol | - | - | -
S-adenosylmethione:2-demethylmenaquinone methyltransferase | 2-Demethylmenaquinone 8 + S-Adenosyl-L-methionine → S-Adenosyl-L-homocysteine + H+ + Menaquinone 8 | cytosol | - | WP_007085579.1 or WP_007085774.1 or WP_007086844.1 | -
L-aspartate oxidase | L-Aspartate + Menaquinone 8 → H+ + Iminoaspartate + Menaquinol 8 | cytosol | - | WP_007086055.1 or WP_007087127.1 | -
Quinolinate synthase | Dihydroxyacetone phosphate + Iminoaspartate → 2 H2O + Phosphate + Quinolinate | cytosol | 2.5.1.72 | - | -
Nicotinate-nucleotide diphosphorylase (carboxylating) | 2 H+ + 5-Phospho-alpha-D-ribose 1-diphosphate + Quinolinate → CO2 + Nicotinate D-ribonucleotide + Diphosphate | cytosol | 2.4.2.19 | - | -
Isopentenyl-diphosphate D-isomerase | Isopentenyl diphosphate ⇌ Dimethylallyl diphosphate | cytosol | 5.3.3.2 | WP_007084886.1 | -
1-hydroxy-2-methyl-2-(E)-butenyl 4-diphosphate reductase (ipdp) | H+ + 1-hydroxy-2-methyl-2-(E)-butenyl 4-diphosphate + NADH → H2O + Isopentenyl diphosphate + NAD+ | cytosol | 1.17.1.2 | WP_007084887.1 or WP_007087933.1 | -
Thiazole phosphate synthesis | ATP + Dehydroglycine + 1-deoxy-D-xylulose 5-phosphate + H+ + IscS with bound sulfur + NADPH → 4-Methyl-5-(2-phosphoethyl)-thiazole + AMP + CO2 + 2 H2O + IscS sulfur acceptor protein + NADP+ + Diphosphate | cytosol | - | WP_007083334.1 and WP_007084305.1 and WP_007084558.1 and WP_007085703.1 | -
Thiamine-phosphate diphosphorylase | 2-Methyl-4-amino-5-hydroxymethylpyrimidine diphosphate + 4-Methyl-5-(2-phosphoethyl)-thiazole + H+ → Diphosphate + Thiamin monophosphate | cytosol | 2.5.1.3 | WP_007083643.1 | -
Thiamine-phosphate kinase | ATP + Thiamin monophosphate → ADP + Thiamine diphosphate | cytosol | 2.7.4.16 | - | -
Acidphosphatase | 2 H2O + Thiamine diphosphate → H+ + 2 Phosphate + Thiamin | cytosol | 3.1.3.2 | - | -
ISC Cysteine desulfuration | L-Cysteine + IscS sulfur acceptor protein → L-Alanine + IscS with bound sulfur | cytosol | - | WP_007084558.1 | -
ISC [2Fe-2S] regeneration | [2Fe-1S] desulfurated iron-sulfur cluster + IscS with bound sulfur + IscU scaffold protein → 4 H+ + IscS sulfur acceptor protein + IscU with bound [2Fe-2S] cluster | cytosol | - | (WP_007084558.1 and WP_007087647.1) or (WP_007084558.1 and WP_007087916.1) | -
ISC [2Fe-2S] Synthesis II | FADH2 + 2 Fe2+ + 2 IscS with bound sulfur + IscU with bound [2Fe-2S] cluster → FAD + 6 H+ + 2 IscS sulfur acceptor protein + IscU with two bound [2Fe-2S] clusters | cytosol | - | WP_007084558.1 and WP_007087647.1 | -
ISC [4Fe-4S] Reduction | FADH2 + 2 H+ + IscU with two bound [2Fe-2S] clusters → FAD + IscU with bound [4Fe-4S] cluster | cytosol | - | WP_007087916.1 or (WP_007084558.1 and WP_007087647.1) | -
ISC [4Fe-4S] Transfer | 4 H+ + IscU with bound [4Fe-4S] cluster → [4Fe-4S] iron-sulfur cluster + IscU scaffold protein | cytosol | - | (WP_007084558.1 and WP_007087647.1) or (WP_007087651.1 and WP_007087916.1) | -
Iron-sulfur cluster damage (peroxide, spontaneous) | 2 [4Fe-4S] iron-sulfur cluster + 2 H+ + Hydrogen peroxide → 2 [3Fe-4S] damaged iron-sulfur cluster + 2 Fe3+ + 2 H2O | cytosol | - | none (spontaneous) | -
Iron-sulfur cluster repair | [3Fe-4S] damaged iron-sulfur cluster + Fe2+ → [4Fe-4S] iron-sulfur cluster | cytosol | - | WP_007087087.1 or WP_083865381.1 | -
Lipoate synthase | [4Fe-4S] iron-sulfur cluster + 2 S-Adenosyl-L-methionine + H+ + NAD+ + Octanoate (protein bound) → [2Fe-2S] iron-sulfur cluster + 2 5'-Deoxyadenosine + 2 Fe2+ + Lipoate (protein bound) + 2 L-Methionine + NADH | cytosol | - | WP_007087906.1 | -
Biotin synthase | [2Fe-2S] iron-sulfur cluster + S-Adenosyl-L-methionine + Dethiobiotin → [2Fe-1S] desulfurated iron-sulfur cluster + Biotin + 5'-Deoxyadenosine + H+ + L-Methionine | cytosol | - | - | -
Biotin synthase | Dethiobiotin + 2 Sulfur ⇌ Biotin + Hydrogen sulfide | cytosol | 2.8.1.6 | WP_007084693.1 | -
5'-deoxyadenosine nuclosidase | 5'-Deoxyadenosine + H2O → 5'-deoxyribose + Adenine | cytosol | - | - | -
Ferrochelatase | Fe2+ + Protoporphyrin → 2 H+ + Protoheme | cytosol | 4.99.1.1 | - | -
Sirohydrochlorin ferrochelatase | Fe2+ + Sirohydrochlorin → 3 H+ + Siroheme | cytosol | 4.99.1.4 | WP_007083222.1 | -
ISC [2Fe-2S] Transfer | 4 H+ + IscU with bound [2Fe-2S] cluster → [2Fe-2S] iron-sulfur cluster + IscU scaffold protein | cytosol | - | (WP_007084558.1 and WP_007087647.1) or (WP_007087651.1 and WP_007087916.1) | -
MoaD sulfuration (nadh, assumed) | IscS with bound sulfur + MoaD Protein with bound AMP + NADH → AMP + IscS sulfur acceptor protein + MoaD Protein with thiocarboxylate + NAD+ | cytosol | - | WP_007084558.1 and WP_007085191.1 | -
Molybdopterin synthase | Cyclic pyranopterin monophosphate + Cu2+ + 2 MoaD Protein with thiocarboxylate → 5 H+ + 2 MoaD Protein with carboxylate + Molybdopterin | cytosol | - | WP_007085191.1 and WP_007085192.1 | -
Molybdopterin synthase sulfurylase | ATP + H+ + MoaD Protein with carboxylate → MoaD Protein with bound AMP + Diphosphate | cytosol | - | WP_007085701.1 | -
Molybdopterin adenylyltransferase | ATP + H+ + Molybdopterin → Adenylated molybdopterin + Diphosphate | cytosol | 2.7.7.75 | WP_007087405.1 | -
Bis-molybdenum cofactor synthase | Molybdenum cofactor + Adenylated molybdopterin → AMP + Bis-molybdenum cofactor + Cu2+ | cytosol | - | WP_007085194.1 or WP_007087088.1 | -
Bis-molybdopterin guanine dinucleotide synthase (single GDP) | Bis-molybdenum cofactor + GTP + H+ → Bis-molybdopterin mono-guanine dinucleotide + Diphosphate | cytosol | - | WP_007085201.1 | -
Bis-molybdopterin guanine dinucleotide synthase | Bis-molybdopterin mono-guanine dinucleotide + GTP + H+ → Bis-molybdopterin guanine dinucleotide + Diphosphate | cytosol | - | WP_007085201.1 | -
Molybdenum cofactor synthase | 2 H+ + Molybdate + Adenylated molybdopterin → AMP + Cu2+ + H2O + Molybdenum cofactor | cytosol | - | WP_007085194.1 or WP_007087088.1 | -
Glutamyl-tRNA synthetase | ATP + L-Glutamate + TRNA (Glu) → AMP + L-Glutamyl-tRNA(Glu) + Diphosphate | cytosol | 6.1.1.24 | WP_007085313.1 | -
Glutamyl-tRNA reductase | L-Glutamyl-tRNA(Glu) + H+ + NADPH → L-Glutamate 1-semialdehyde + NADP+ + TRNA (Glu) | cytosol | 1.2.1.70 | WP_007087319.1 | -
Glutamate-1-semialdehyde aminotransferase | L-Glutamate 1-semialdehyde ⇌ 5-Amino-4-oxopentanoate | cytosol | 5.4.3.8 | WP_007087314.1 or WP_007087897.1 | -
Porphobilinogen synthase | 2 5-Amino-4-oxopentanoate → H+ + 2 H2O + Porphobilinogen | cytosol | 4.2.1.24 | WP_007087315.1 | -
Hydroxymethylbilane synthase | H2O + 4 Porphobilinogen → Hydroxymethylbilane + 4 Ammonium | cytosol | 4.3.1.8 | WP_007087317.1 | -
Uroporphyrinogen-III synthase | Hydroxymethylbilane → H2O + Uroporphyrinogen III | cytosol | 4.2.1.75 | WP_007087316.1 | -
Uroporphyrinogen methyltransferase | 2 S-Adenosyl-L-methionine + Uroporphyrinogen III → 2 S-Adenosyl-L-homocysteine + Dihydrosirohydrochlorin + H+ | cytosol | 2.1.1.107 | WP_007087316.1 | -
Sirohydrochlorin dehydrogenase (NAD) | Dihydrosirohydrochlorin + NAD+ → H+ + NADH + Sirohydrochlorin | cytosol | 1.3.1.76 | WP_007083222.1 | -
Uroporphyrinogen decarboxylase (uroporphyrinogen III) | 4 H+ + Uroporphyrinogen III → 4 CO2 + Coproporphyrinogen III | cytosol | 4.1.1.37 | WP_007084278.1 | -
Coproporphyrinogen oxidase (O2 required) | Coproporphyrinogen III + 2 H+ + O2 → 2 CO2 + 2 H2O + Protoporphyrinogen IX | cytosol | 1.3.3.3 | WP_007084250.1 or WP_007087660.1 | -
Protoporphyrinogen oxidase (aerobic) | 1.5 O2 + Protoporphyrinogen IX → 3 H2O + Protoporphyrin | cytosol | 1.3.3.4 | WP_007084280.1 or WP_007087436.1 | -
S-adenosylmethione:2-demthylmenaquinole methyltransferase (menaquinone 8) | 2-Demethylmenaquinol 8 + S-Adenosyl-L-methionine → S-Adenosyl-L-homocysteine + H+ + Menaquinol 8 | cytosol | 2.1.1.163 | WP_007084062.1 or WP_007085579.1 or WP_007087188.1 | -
5-amino-6-(5-phosphoribosylamino)uracil reductase | 5-Amino-6-(5'-phosphoribosylamino)uracil + H+ + NADPH → 5-Amino-6-(5'-phosphoribitylamino)uracil + NADP+ | cytosol | 1.1.1.193 | WP_007083629.1 | -
Pyrimidine phosphatase | 5-Amino-6-(5'-phosphoribitylamino)uracil + H2O → 4-(1-D-Ribitylamino)-5-aminouracil + Phosphate | cytosol | 3.1.3.- | - | -
Riboflavin synthase | 4-(1-D-Ribitylamino)-5-aminouracil + 3,4-dihydroxy-2-butanone 4-phosphate → 6,7-Dimethyl-8-(1-D-ribityl)lumazine + 2 H2O + Phosphate | cytosol | 2.5.1.78 | WP_007083626.1 and WP_007083628.1 | -
Riboflavin synthase | 2 6,7-Dimethyl-8-(1-D-ribityl)lumazine → 4-(1-D-Ribitylamino)-5-aminouracil + Riboflavin | cytosol | 2.5.1.9 | WP_007083626.1 and WP_007083628.1 | -
Flavin reductase | H+ + NADPH + Riboflavin → NADP+ + Reduced riboflavin | cytosol | 1.5.1.41 | WP_007085801.1 | -
Flavin reductase (NAD) | H+ + NADH + Riboflavin → NAD+ + Reduced riboflavin | cytosol | 1.5.1.41 | WP_007085801.1 | -
Riboflavin kinase | ATP + Riboflavin → ADP + FMN + H+ | cytosol | 2.7.1.26 | WP_007086826.1 or WP_040347523.1 | -
FMN adenylyltransferase | ATP + FMN + H+ → FAD + Diphosphate | cytosol | 2.7.7.2 | WP_007086826.1 or WP_040347523.1 | -
FMN reductase | FMN + H+ + NADH → Reduced FMN + NAD+ | cytosol | 1.5.1.42 | WP_007083490.1 or WP_007085712.1 | -
FMN reductase | FMN + H+ + NADPH → Reduced FMN + NADP+ | cytosol | 1.5.1.39 | WP_007083490.1 | -
Aspartate 1-decarboxylase | L-Aspartate + H+ → Beta-Alanine + CO2 | cytosol | 4.1.1.15 | WP_007084846.1 | -
Pantothenate synthase | Beta-Alanine + ATP + (R)-Pantoate → AMP + H+ + (R)-Pantothenate + Diphosphate | cytosol | 6.3.2.1 | WP_007084847.1 | -
Pantothenate kinase | ATP + (R)-Pantothenate → D-4'-Phosphopantothenate + ADP + H+ | cytosol | 2.7.1.33 | WP_007084205.1 or WP_007084710.1 | -
L-aspartate oxidase | L-Aspartate + Ubiquinone-8 → H+ + Iminoaspartate + Ubiquinol-8 | cytosol | - | WP_007086055.1 or WP_007087127.1 | -
L-aspartate oxidase | L-Aspartate + Fumarate → H+ + Iminoaspartate + Succinate | cytosol | 1.5.99 | WP_007086055.1 or WP_007087127.1 | -
L-aspartate oxidase | L-Aspartate + O2 → H+ + Hydrogen peroxide + Iminoaspartate | cytosol | 1.4.3.16 | WP_007086055.1 or WP_007087127.1 | -
Cyclic pyranopterin monophosphate synthase | GTP + H2O → Cyclic pyranopterin monophosphate + Diphosphate | cytosol | 4.1.99.18 | - | -
3,4-Dihydroxy-2-butanone-4-phosphate synthase | D-Ribulose 5-phosphate → 3,4-dihydroxy-2-butanone 4-phosphate + Formate + H+ | cytosol | 4.1.99.12 | WP_007083627.1 | -
GTP cyclohydrolase I | GTP + H2O → 2-Amino-4-hydroxy-6-(erythro-1,2,3-trihydroxypropyl)dihydropteridine triphosphate + Formate + H+ | cytosol | 3.5.4.16 | WP_007084877.1 or WP_007085989.1 | -
Dihydroneopterin triphosphate pyrophosphatase | 2-Amino-4-hydroxy-6-(erythro-1,2,3-trihydroxypropyl)dihydropteridine triphosphate + H2O → Dihydroneopterin monophosphate + H+ + Diphosphate | cytosol | 3.6.1.67 | WP_007083455.1 or WP_007084906.1 or WP_007086505.1 or WP_087946589.1 | -
Dihydroneopterin monophosphate dephosphorylase | Dihydroneopterin monophosphate + H2O → Dihydroneopterin + Phosphate | cytosol | 3.6.1.- | WP_007084906.1 or WP_087946589.1 | -
Dihydroneopterin aldolase reversible | Dihydroneopterin ⇌ 6-hydroxymethyl dihydropterin + Glycolaldehyde | cytosol | 4.1.2.25 | WP_007084111.1 | -
6-hydroxymethyl-dihydropterin pyrophosphokinase | 6-hydroxymethyl dihydropterin + ATP → 6-hydroxymethyl-dihydropterin pyrophosphate + AMP + H+ | cytosol | 2.7.6.3 | - | -
GTP diphosphokinase | ATP + GTP → AMP + Guanosine 3'-diphosphate 5'-triphosphate + H+ | cytosol | 2.7.6.5 | WP_007085467.1 or WP_007087708.1 | -
Guanosine 3'-diphosphate 5'-triphosphate 3'-diphosphatase | Guanosine 3'-diphosphate 5'-triphosphate + H2O → GTP + Diphosphate | cytosol | 3.1.7.2 | - | -
Hydroxyethylthiazole kinase | 4-Methyl-5-(2-hydroxyethyl)-thiazole + ATP → 4-Methyl-5-(2-phosphoethyl)-thiazole + ADP + H+ | cytosol | 2.7.1.50 | WP_040345097.1 | -
Hydroxymethylpyrimidine kinase (ATP) | 4-Amino-5-hydroxymethyl-2-methylpyrimidine + ATP → 4-Amino-2-methyl-5-phosphomethylpyrimidine + ADP + H+ | cytosol | 2.7.1.49 | WP_007083642.1 or WP_007085202.1 | -
Phosphomethylpyrimidine kinase | 4-Amino-2-methyl-5-phosphomethylpyrimidine + ATP → 2-Methyl-4-amino-5-hydroxymethylpyrimidine diphosphate + ADP | cytosol | 2.7.4.7 | WP_007083642.1 or WP_007085202.1 | -
2-Methyl-4-amino-5-hydroxymethylpyrimidine diphosphatase | 2-Methyl-4-amino-5-hydroxymethylpyrimidine diphosphate + H2O → 4-Amino-2-methyl-5-phosphomethylpyrimidine + H+ + Phosphate | cytosol | - | WP_007087842.1 | -
Isochorismate synthase | Chorismate ⇌ Isochorismate | cytosol | 5.4.4.2 | WP_007086491.1 | -
3-methyl-2-oxobutanoate hydroxymethyltransferase | 3-Methyl-2-oxobutanoate + H2O + 5,10-Methylenetetrahydrofolate → 2-Dehydropantoate + 5,6,7,8-Tetrahydrofolate | cytosol | 2.1.2.11 | WP_007084848.1 | -
2-dehydropantoate 2-reductase | 2-Dehydropantoate + H+ + NADPH → NADP+ + (R)-Pantoate | cytosol | 1.1.1.169 | WP_007085902.1 or WP_007086257.1 | -
NAD diphosphatase | H2O + NAD+ → AMP + 2 H+ + NMN | cytosol | 3.6.1.9 | WP_007083242.1 | -
Nicotinamide-nucleotide adenylyltransferase | ATP + H+ + NMN → NAD+ + Diphosphate | cytosol | 2.7.7.18 | WP_007087675.1 | -
NAD kinase | ATP + NAD+ → ADP + H+ + NADP+ | cytosol | 2.7.1.23 | WP_007085466.1 | -
NAD synthase (nh3) | ATP + Deamino-NAD+ + Ammonium → AMP + H+ + NAD+ + Diphosphate | cytosol | 6.3.1.5 | WP_007084557.1 or WP_007088084.1 | -
Nicotinamidase | H2O + Nicotinamide → Nicotinate + Ammonium | cytosol | 3.5.1.19 | WP_007085826.1 or WP_007086891.1 | -
Octanoate non-lipoylated apo domain ligase | ATP + H+ + Octanoate (n-C8:0) → AMP + Octanoate (protein bound) + Diphosphate | cytosol | - | WP_007084283.1 | -
Phosphopantothenoylcysteine decarboxylase | N-((R)-4-Phosphopantothenoyl)-L-cysteine + H+ → CO2 + Pantetheine 4'-phosphate | cytosol | 4.1.1.36 | WP_007086308.1 | -
Pantetheine-phosphate adenylyltransferase | ATP + H+ + Pantetheine 4'-phosphate → Dephospho-CoA + Diphosphate | cytosol | 2.7.7.3 | WP_007086244.1 | -
Dephospho-CoA kinase | ATP + Dephospho-CoA → ADP + CoA + H+ | cytosol | 2.7.1.24 | WP_007087375.1 | -
Ribosylnicotinamide kinase | ATP + N Ribosylnicotinamide C11H15N2O5 → ADP + H+ + NMN | cytosol | 2.7.1.22 | WP_007085843.1 | -
O-succinylbenzoate-CoA synthase | 2-Succinyl-6-hydroxy-2,4-cyclohexadiene-1-carboxylate → H2O + O-Succinylbenzoate | cytosol | 4.2.1.113 | WP_007086496.1 | -
O-succinylbenzoate-CoA ligase | ATP + CoA + O-Succinylbenzoate → AMP + Diphosphate + O-Succinylbenzoyl-CoA | cytosol | 6.2.1.26 | WP_007086495.1 | -
1,4-dihydroxy-2-napthoyl-CoA synthase | H+ + O-Succinylbenzoyl-CoA → 1,4-dihydroxy-2-napthoyl-CoA + H2O | cytosol | - | WP_007085542.1 | -
1,4-dihydroxy-2-napthoyl-CoA thioesterase | 1,4-dihydroxy-2-napthoyl-CoA + H2O → CoA + 1,4-Dihydroxy-2-naphthoate + H+ | cytosol | - | WP_007087032.1 | -
Naphthoate synthase | O-Succinylbenzoyl-CoA → CoA + 1,4-Dihydroxy-2-naphthoate | cytosol | 4.1.3.36 | WP_007085542.1 or WP_007086494.1 | -
Tyrosine lyase | S-Adenosyl-L-methionine + NADPH + L-Tyrosine → P-Cresol + 5'-Deoxyadenosine + Dehydroglycine + H+ + L-Methionine + NADP+ | cytosol | 4.1.99.19 | WP_007085702.1 | -
Hypothetical enyme | H2O + Pyridoxamine 5'-phosphate → Phosphate + Pyridoxamine | cytosol | 3.1.3.74 | WP_007087644.1 | -
Pyridoxamine kinase | ATP + Pyridoxamine → ADP + H+ + Pyridoxamine 5'-phosphate | cytosol | 2.7.1.35 | - | -
Pyridoxal kinase | ATP + Pyridoxal → ADP + H+ + Pyridoxal 5'-phosphate | cytosol | 2.7.1.35 | - | -
Pyridoxal 5-phosphate phosphatase | H2O + Pyridoxal 5'-phosphate → Phosphate + Pyridoxal | cytosol | 3.1.3.74 | WP_007083844.1 or WP_007085890.1 or WP_007086816.1 or WP_007087644.1 or WP_007087842.1 | -